Carbohydrate metabolism > nucleotide sugar biosynthesis > UDP-D-glucuronic acid biosynthesis > myo-inositol oxidation pathway (MIOP) > multifunctional UDP-monosaccharide pyrophosphorylase
Arabidopsis thaliana, MapMan bin assignment (PLAZA 5.0)

Identifier: 3.13.3.2.3
Parent bin: Carbohydrate metabolism > nucleotide sugar biosynthesis > UDP-D-glucuronic acid biosynthesis > myo-inositol oxidation pathway (MIOP)

Genes assigned to this bin (1):
- USP (UDP-sugar pyrophosphorylase)
